A KEGG organism pathway
Organism: Pseudonaja textilis (eastern brown snake) (Eukaryotes > Animals > Reptiles > Squamata)
Derived from the reference map by orthology, which does not show that the pathway is active here.

[Reaction sequence 1]
Step 1: (6Z,9Z,12Z,15Z,18Z,21Z)-Tetracosahexaenoyl-CoA => (2E,6Z,9Z,12Z,15Z,18Z,21Z)-Tetracosaheptaenoyl-CoA. (6Z,9Z,12Z,15Z,18Z,21Z)-Tetracosahexaenoyl-CoA + Oxygen <=> (2E,6Z,9Z,12Z,15Z,18Z,21Z)-Tetracosaheptaenoyl-CoA + Hydrogen peroxide (R07934, EC 1.3.3.6). Catalysed by acyl-CoA oxidase: ACOX3 (113435887), ACOX1 (113437161).
Step 2: (2E,6Z,9Z,12Z,15Z,18Z,21Z)-Tetracosaheptaenoyl-CoA => (3R,6Z,9Z,12Z,15Z,18Z,21Z)-3-Hydroxytetracosahexaenoyl-CoA. (3R,6Z,9Z,12Z,15Z,18Z,21Z)-3-Hydroxytetracosahexaenoyl-CoA <=> (2E,6Z,9Z,12Z,15Z,18Z,21Z)-Tetracosaheptaenoyl-CoA + H2O (R07935, EC 4.2.1.119). Catalysed by (3R)-3-hydroxyacyl-CoA dehydrogenase / 3a,7a,12a-trihydroxy-5b-cholest-24-enoyl-CoA hydratase / enoyl-CoA hydratase 2: HSD17B4 (113449307).
Step 3: (3R,6Z,9Z,12Z,15Z,18Z,21Z)-3-Hydroxytetracosahexaenoyl-CoA => (6Z,9Z,12Z,15Z,18Z,21Z)-3-Oxotetracosahexaenoyl-CoA. (3R,6Z,9Z,12Z,15Z,18Z,21Z)-3-Hydroxytetracosahexaenoyl-CoA + NAD+ <=> (6Z,9Z,12Z,15Z,18Z,21Z)-3-Oxotetracosahexaenoyl-CoA + NADH + H+ (R07936, EC 1.1.1.-). Catalysed by (3R)-3-hydroxyacyl-CoA dehydrogenase / 3a,7a,12a-trihydroxy-5b-cholest-24-enoyl-CoA hydratase / enoyl-CoA hydratase 2: HSD17B4.
Step 4: (6Z,9Z,12Z,15Z,18Z,21Z)-3-Oxotetracosahexaenoyl-CoA => (4Z,7Z,10Z,13Z,16Z,19Z)-Docosahexaenoyl-CoA. (4Z,7Z,10Z,13Z,16Z,19Z)-Docosahexaenoyl-CoA + Acetyl-CoA <=> CoA + (6Z,9Z,12Z,15Z,18Z,21Z)-3-Oxotetracosahexaenoyl-CoA (R07937, EC 2.3.1.16, 2.3.1.176). Catalysed by acetyl-CoA acyltransferase 1: ACAA1 (113447965); sterol carrier protein 2: SCP2 (113440609).
Step 5: New starting compound: (6Z,9Z,12Z,15Z,18Z)-Tetracosapentaenoyl-CoA => (2E,6Z,9Z,12Z,15Z,18Z)-Tetracosahexaenoyl-CoA. (6Z,9Z,12Z,15Z,18Z)-Tetracosapentaenoyl-CoA + Oxygen <=> (2E,6Z,9Z,12Z,15Z,18Z)-Tetracosahexaenoyl-CoA + Hydrogen peroxide (R07950, EC 1.3.3.6). Catalysed by acyl-CoA oxidase: ACOX3, ACOX1.
Step 6: (2E,6Z,9Z,12Z,15Z,18Z)-Tetracosahexaenoyl-CoA => (3R,6Z,9Z,12Z,15Z,18Z)-3-Hydroxytetracosapentaenoyl-CoA. (3R,6Z,9Z,12Z,15Z,18Z)-3-Hydroxytetracosapentaenoyl-CoA <=> (2E,6Z,9Z,12Z,15Z,18Z)-Tetracosahexaenoyl-CoA + H2O (R07951, EC 4.2.1.119). Catalysed by (3R)-3-hydroxyacyl-CoA dehydrogenase / 3a,7a,12a-trihydroxy-5b-cholest-24-enoyl-CoA hydratase / enoyl-CoA hydratase 2: HSD17B4.
Step 7: (3R,6Z,9Z,12Z,15Z,18Z)-3-Hydroxytetracosapentaenoyl-CoA => (6Z,9Z,12Z,15Z,18Z)-3-Oxotetracosapentaenoyl-CoA. (3R,6Z,9Z,12Z,15Z,18Z)-3-Hydroxytetracosapentaenoyl-CoA + NAD+ <=> (6Z,9Z,12Z,15Z,18Z)-3-Oxotetracosapentaenoyl-CoA + NADH + H+ (R07952, EC 1.1.1.-). Catalysed by (3R)-3-hydroxyacyl-CoA dehydrogenase / 3a,7a,12a-trihydroxy-5b-cholest-24-enoyl-CoA hydratase / enoyl-CoA hydratase 2: HSD17B4.
Step 8: (6Z,9Z,12Z,15Z,18Z)-3-Oxotetracosapentaenoyl-CoA => (4Z,7Z,10Z,13Z,16Z)-Docosapentaenoyl-CoA. (4Z,7Z,10Z,13Z,16Z)-Docosapentaenoyl-CoA + Acetyl-CoA <=> CoA + (6Z,9Z,12Z,15Z,18Z)-3-Oxotetracosapentaenoyl-CoA (R07953, EC 2.3.1.16, 2.3.1.176). Catalysed by acetyl-CoA acyltransferase 1: ACAA1; sterol carrier protein 2: SCP2.

[Further reactions]
  (4Z,7Z,10Z,13Z,16Z,19Z)-Docosahexaenoyl-CoA => (4Z,7Z,10Z,13Z,16Z,19Z)-Docosahexaenoic acid. (4Z,7Z,10Z,13Z,16Z,19Z)-Docosahexaenoyl-CoA + H2O <=> CoA + (4Z,7Z,10Z,13Z,16Z,19Z)-Docosahexaenoic acid (R08180, EC 3.1.2.2). Catalysed by acyl-coenzyme A thioesterase 1/2/4: 113442259.
  Palmitoyl-CoA => Hexadecanoic acid. Palmitoyl-CoA + H2O <=> CoA + Hexadecanoic acid (R01274, EC 3.1.2.2). Catalysed by acyl-coenzyme A thioesterase 1/2/4: 113442259; acyl-coenzyme A thioesterase 7: ACOT7 (113449780).
  Palmitoyl-CoA => 3-Oxostearoyl-CoA + CO2 + CoA. Malonyl-CoA + Palmitoyl-CoA <=> 3-Oxostearoyl-CoA + CoA + CO2 (R07758, EC 2.3.1.199). Catalysed by elongation of very long chain fatty acids protein 6: ELOVL6 (113434781).
  3-Oxostearoyl-CoA + NADPH + H+ => NADP+ + 3-Hydroxyoctadecanoyl-CoA. 3-Oxostearoyl-CoA + NADPH + H+ <=> 3-Hydroxyoctadecanoyl-CoA + NADP+ (R07759, EC 1.1.1.330). Catalysed by 17beta-estradiol 17-dehydrogenase / very-long-chain 3-oxoacyl-CoA reductase: HSD17B12 (113440752).
  3-Hydroxyoctadecanoyl-CoA => (2E)-Octadecenoyl-CoA. 3-Hydroxyoctadecanoyl-CoA <=> (2E)-Octadecenoyl-CoA + H2O (R07760, EC 4.2.1.134). Catalysed by very-long-chain (3R)-3-hydroxyacyl-CoA dehydratase: HACD2 (113441098), HACD3 (113441990), HACD1 (113446435), HACD4 (113447896).
  NADPH + H+ + (2E)-Octadecenoyl-CoA => Stearoyl-CoA. (2E)-Octadecenoyl-CoA + NADPH + H+ <=> Stearoyl-CoA + NADP+ (R07761, EC 1.3.1.93). Catalysed by very-long-chain enoyl-CoA reductase: TECR (113433600), 113436129.
  Stearoyl-CoA => Oleoyl-CoA. Stearoyl-CoA + 2 Ferrocytochrome b5 + Oxygen + 2 H+ <=> Oleoyl-CoA + 2 Ferricytochrome b5 + 2 H2O (R02222, EC 1.14.19.1). Catalysed by stearoyl-CoA desaturase (Delta-9 desaturase): SCD (113445369), SCD5 (113448290).
  Oleoyl-CoA => (9Z)-Octadecenoic acid. Oleoyl-CoA + H2O <=> CoA + (9Z)-Octadecenoic acid (R08176, EC 3.1.2.2). Catalysed by acyl-coenzyme A thioesterase 1/2/4: 113442259; acyl-coenzyme A thioesterase 7: ACOT7.
  Linoleoyl-CoA => gamma-Linolenoyl-CoA. Linoleoyl-CoA + 2 Ferrocytochrome b5 + Oxygen + 2 H+ <=> gamma-Linolenoyl-CoA + 2 Ferricytochrome b5 + 2 H2O (R03814, EC 1.14.19.3). Catalysed by acyl-CoA 6-desaturase (Delta-6 desaturase): 113440355.
  gamma-Linolenoyl-CoA => (6Z,9Z,12Z)-Octadecatrienoic acid. gamma-Linolenoyl-CoA + H2O <=> CoA + (6Z,9Z,12Z)-Octadecatrienoic acid (R08181, EC 3.1.2.2). Catalysed by acyl-coenzyme A thioesterase 1/2/4: 113442259; acyl-coenzyme A thioesterase 7: ACOT7.
  Linoleoyl-CoA => Linoleate. Linoleoyl-CoA + H2O <=> CoA + Linoleate (R08177, EC 3.1.2.2). Catalysed by acyl-coenzyme A thioesterase 1/2/4: 113442259; acyl-coenzyme A thioesterase 7: ACOT7.
  (9Z,12Z,15Z)-Octadecatrienoyl-CoA => (6Z,9Z,12Z,15Z)-Octadecatetraenoyl-CoA. (9Z,12Z,15Z)-Octadecatrienoyl-CoA + 2 Ferrocytochrome b5 + Oxygen + 2 H+ <=> (6Z,9Z,12Z,15Z)-Octadecatetraenoyl-CoA + 2 Ferricytochrome b5 + 2 H2O (R07933, EC 1.14.19.3). Catalysed by acyl-CoA 6-desaturase (Delta-6 desaturase): 113440355.
  (9Z,12Z,15Z)-Octadecatrienoyl-CoA => (9Z,12Z,15Z)-Octadecatrienoic acid. (9Z,12Z,15Z)-Octadecatrienoyl-CoA + H2O <=> CoA + (9Z,12Z,15Z)-Octadecatrienoic acid (R08178, EC 3.1.2.2). Catalysed by acyl-coenzyme A thioesterase 1/2/4: 113442259; acyl-coenzyme A thioesterase 7: ACOT7.
  Oleoyl-CoA => (6Z,9Z)-Octadecadienoyl-CoA. Oleoyl-CoA + 2 Ferrocytochrome b5 + Oxygen + 2 H+ <=> (6Z,9Z)-Octadecadienoyl-CoA + 2 Ferricytochrome b5 + 2 H2O (R12167, EC 1.14.19.3). Catalysed by acyl-CoA 6-desaturase (Delta-6 desaturase): 113440355.
  Stearoyl-CoA => Octadecanoic acid. Stearoyl-CoA + H2O <=> CoA + Octadecanoic acid (R08174, EC 3.1.2.2). Catalysed by acyl-coenzyme A thioesterase 1/2/4: 113442259; acyl-coenzyme A thioesterase 7: ACOT7.
  Eicosanoyl-CoA => Icosanoic acid. Eicosanoyl-CoA + H2O <=> CoA + Icosanoic acid (R08175, EC 3.1.2.2). Catalysed by acyl-coenzyme A thioesterase 1/2/4: 113442259.
  (9Z,12Z,15Z,18Z,21Z)-Tetracosapentaenoyl-CoA => (6Z,9Z,12Z,15Z,18Z,21Z)-Tetracosahexaenoyl-CoA. (9Z,12Z,15Z,18Z,21Z)-Tetracosapentaenoyl-CoA + 2 Ferrocytochrome b5 + Oxygen + 2 H+ <=> (6Z,9Z,12Z,15Z,18Z,21Z)-Tetracosahexaenoyl-CoA + 2 Ferricytochrome b5 + 2 H2O (R11110, EC 1.14.19.3). Catalysed by acyl-CoA 6-desaturase (Delta-6 desaturase): 113440355.
  (9Z,12Z,15Z,18Z)-Tetracosatetraenoyl-CoA => (6Z,9Z,12Z,15Z,18Z)-Tetracosapentaenoyl-CoA. (9Z,12Z,15Z,18Z)-Tetracosatetraenoyl-CoA + 2 Ferrocytochrome b5 + Oxygen + 2 H+ <=> (6Z,9Z,12Z,15Z,18Z)-Tetracosapentaenoyl-CoA + 2 Ferricytochrome b5 + 2 H2O (R11111, EC 1.14.19.3). Catalysed by acyl-CoA 6-desaturase (Delta-6 desaturase): 113440355.
  Icosenoyl-CoA => (8Z,11Z)-Icosadienoyl-CoA. Icosenoyl-CoA + 2 Ferrocytochrome b5 + Oxygen + 2 H+ <=> (8Z,11Z)-Icosadienoyl-CoA + 2 Ferricytochrome b5 + 2 H2O (R12168, EC 1.14.19.3). Catalysed by acyl-CoA 6-desaturase (Delta-6 desaturase): 113440355.
  (11Z,14Z,17Z)-Icosatrienoyl-CoA => (8Z,11Z,14Z,17Z)-Icosatetraenoyl-CoA. (11Z,14Z,17Z)-Icosatrienoyl-CoA + 2 Ferrocytochrome b5 + Oxygen + 2 H+ <=> (8Z,11Z,14Z,17Z)-Icosatetraenoyl-CoA + 2 Ferricytochrome b5 + 2 H2O (R12170, EC 1.14.19.3). Catalysed by acyl-CoA 6-desaturase (Delta-6 desaturase): 113440355.
  (5Z,8Z,11Z,14Z,17Z)-Icosapentaenoyl-CoA => (5Z,8Z,11Z,14Z,17Z)-Icosapentaenoic acid. (5Z,8Z,11Z,14Z,17Z)-Icosapentaenoyl-CoA + H2O <=> CoA + (5Z,8Z,11Z,14Z,17Z)-Icosapentaenoic acid (R08179, EC 3.1.2.2). Catalysed by acyl-coenzyme A thioesterase 1/2/4: 113442259.
  (11Z,14Z)-Icosadienoyl-CoA => 8,11,14-Eicosatrienoyl-CoA. (11Z,14Z)-Icosadienoyl-CoA + 2 Ferrocytochrome b5 + Oxygen + 2 H+ <=> 8,11,14-Eicosatrienoyl-CoA + 2 Ferricytochrome b5 + 2 H2O (R12171, EC 1.14.19.3). Catalysed by acyl-CoA 6-desaturase (Delta-6 desaturase): 113440355.
  8,11,14-Eicosatrienoyl-CoA => Dihomo-gamma-linolenate. 8,11,14-Eicosatrienoyl-CoA + H2O <=> CoA + Dihomo-gamma-linolenate (R08182, EC 3.1.2.2). Catalysed by acyl-coenzyme A thioesterase 1/2/4: 113442259.
  Arachidonyl-CoA => Arachidonate. Arachidonyl-CoA + H2O <=> CoA + Arachidonate (R08183, EC 3.1.2.2). Catalysed by acyl-coenzyme A thioesterase 1/2/4: 113442259.
  Palmitoyl-CoA => Sapienoyl-CoA. Palmitoyl-CoA + 2 Ferrocytochrome b5 + Oxygen + 2 H+ <=> Sapienoyl-CoA + 2 Ferricytochrome b5 + 2 H2O (R12172, EC 1.14.19.3). Catalysed by acyl-CoA 6-desaturase (Delta-6 desaturase): 113440355.
  Palmitoyl-CoA => Palmitoleoyl-CoA. Palmitoyl-CoA + 2 Ferrocytochrome b5 + Oxygen + 2 H+ <=> Palmitoleoyl-CoA + 2 Ferricytochrome b5 + 2 H2O (R12173, EC 1.14.19.1). Catalysed by stearoyl-CoA desaturase (Delta-9 desaturase): SCD, SCD5.

[Other genes on the map]
  BAAT (113449132): bile acid-CoA:amino acid N-acyltransferase isoform X1 [K00659; EC 2.3.1.65, 3.1.2.27, 3.1.2.2]
  ELOVL2 (113445725): elongation of very long chain fatty acids protein 2 [K10205; EC 2.3.1.199]
  ELOVL5 (113432923): elongation of very long chain fatty acids protein 5 [K10244; EC 2.3.1.199]
  ELOVL1 (113440550): elongation of very long chain fatty acids protein 1 [K10247; EC 2.3.1.199]
  ELOVL4 (113432879): elongation of very long chain fatty acids protein 4 [K10249; EC 2.3.1.199]
  ELOVL7 (113447026): elongation of very long chain fatty acids protein 7 [K10250; EC 2.3.1.199]

This pathway is Biosynthesis of unsaturated fatty acids - Pseudonaja textilis (eastern brown snake).
KEGG pathway ptex01040
Class: Metabolism > Lipid metabolism

[Modules complete in this genome]
  Fatty acid elongation in endoplasmic reticulum (M00415)
  beta-Oxidation, peroxisome, VLCFA (M00861)
